Organism: Streptococcus merionis. Proteins placed by automatic annotation (unreviewed entries).

Member: N-acetylmuramic acid 6-phosphate etherase (EC 4.2.1.126). Genes: murQ (SAMEA4412692_00734, A0A239SQZ4)
  N-acetyl-D-muramate 6-phosphate + H2O = N-acetyl-D-glucosamine 6-phosphate + (R)-lactate [RHEA:26410]

Pathway: N-acetylmuramate degradation (amino-sugar metabolism) in Streptococcus merionis.
